Target: MLH3
Organism: Homo sapiens
Evidence: text mining, prediction, high-throughput screens or automatic expansion of pathway diagrams; not curated as such by hand
Identifier: Q9UHC1
Protein name: DNA mismatch repair protein Mlh3

Text-mined or predicted regulation:
1. HIF1A (Hypoxia-inducible factor 1-alpha) regulates transcription of MLH3 [HTRIdb, PAZAR, DoRothEA confidence D; PMID 19828020]
2. TP53 (Cellular tumor antigen p53) induces transcription of MLH3 [ExTRI; PMID 19558638]
3. TP73 (Tumor protein p73) induces transcription of MLH3 [ExTRI; PMID 19558638]
4. Transcription factors without a cited paper, each regulates transcription of MLH3: CTCF, E2F4, EGR1, FOS, GATA2, HNF4A, STAT1, TAL1 [PAZAR, DoRothEA confidence D]; NRF1 [ENCODE-proximal]